Pyridoxal 5'-phosphate biosynthesis in Microbacterium sorbitolivorans

Class: Cofactor biosynthesis. Proteins placed by automatic annotation (unreviewed entries).

Member: pyridoxal 5'-phosphate synthase (glutamine hydrolyzing) (EC 4.3.3.6). Genes: pdxS (DTO57_03785, A0A367Y7B0)
  aldehydo-D-ribose 5-phosphate + D-glyceraldehyde 3-phosphate + L-glutamine = pyridoxal 5'-phosphate + L-glutamate + phosphate + 3 H2O + H(+) [RHEA:31507]
Member: pyridoxal 5'-phosphate synthase (glutamine hydrolyzing) (EC 4.3.3.6); glutaminase (EC 3.5.1.2). Genes: pdxT (DTO57_03780, A0A367Y7A8)
  aldehydo-D-ribose 5-phosphate + D-glyceraldehyde 3-phosphate + L-glutamine = pyridoxal 5'-phosphate + L-glutamate + phosphate + 3 H2O + H(+) [RHEA:31507]
  L-glutamine + H2O = L-glutamate + NH4(+) [RHEA:15889]
